# Germ Cell and Embryonal Neoplasms

Organism: Mus musculus
Source: Rat Genome Database disease ontology annotations
Further genes annotated only to more specific terms: 555
Evidence codes: ISO sequence orthology

Neoplasms composed of primordial GERM CELLS of embryonic GONADS or of elements of the germ layers of the EMBRYO, MAMMALIAN. The concept does not refer to neoplasms located in the gonads or present in an embryo or FETUS.

Genes annotated directly (41):
- Abcb1a (ATP-binding cassette, sub-family B member 1A): disease progression, ISO PMID:9713510
- Afp (alpha fetoprotein): ISO PMID:18203521
- Alpl (alkaline phosphatase, liver/bone/kidney): ISO PMID:10547581
- Arid1a (AT-rich interaction domain 1A): ISO from ClinVar PMID:26384299
- Atf7ip (activating transcription factor 7 interacting protein): ISO from CTD PMID:20543847
- Birc5 (baculoviral IAP repeat-containing 5): ISO PMID:17441339
- Bub1b (BUB1B, mitotic checkpoint serine/threonine kinase): ISO from CTD PMID:28553959
- Ccnd2 (cyclin D2): ISO PMID:11358847
- Ccne1 (cyclin E1): ISO PMID:11358847
- Cd9 (CD9 antigen): ISO from CTD PMID:16168501
- Cdh13 (cadherin 13): ISO PMID:17029216
- Cdk4 (cyclin dependent kinase 4): ISO PMID:11358847
- Cdkn2a (cyclin dependent kinase inhibitor 2A): ISO PMID:9554401
- Dmrt1 (doublesex and mab-3 related transcription factor 1): ISO from CTD PMID:20543847
- Dppa3 (developmental pluripotency-associated 3): ISO from CTD PMID:16168501
- Erbb2 (erb-b2 receptor tyrosine kinase 2): ISO PMID:12926088
- Ercc1 (excision repair cross-complementing rodent repair deficiency, complementation group 1): ISO from CTD PMID:19956886
- Ercc4 (excision repair cross-complementing rodent repair deficiency, complementation group 4): ISO from CTD PMID:19956886
- Fhit (fragile histidine triad gene): ISO PMID:14670177
- Gdf3 (growth differentiation factor 3): ISO from CTD PMID:16168501
- H19 (H19, imprinted maternally expressed transcript): ISO PMID:16434968
- H2-Eb1 (histocompatibility 2, class II antigen E beta): susceptibility, ISO PMID:8712095; ISO PMID:9374382
- Inha (inhibin alpha): ISO PMID:18413775
- Jup (junction plakoglobin): ISO PMID:14670177
- Kit (Kit proto-oncogene receptor tyrosine kinase): ISO PMID:17768701; ISO PMID:18006222
- Kitl (kit ligand): ISO from CTD PMID:19483681
- Lrp6 (low density lipoprotein receptor-related protein 6): ISO PMID:12660824
- Mlh1 (mutL homolog 1): ISO PMID:16309235
- Msh2 (mutS homolog 2): disease progression, ISO PMID:15492498
- Nanog (Nanog homeobox): ISO from CTD PMID:16168501
- Nme2 (NME/NM23 nucleoside diphosphate kinase 2): ISO PMID:9334657
- Pcna (proliferating cell nuclear antigen): disease progression, ISO PMID:10533299
- Pdgfra (platelet derived growth factor receptor, alpha polypeptide): ISO PMID:11920744; ISO PMID:8610136
- Pdpn (podoplanin): ISO PMID:16736189
- Phc1 (polyhomeotic 1): ISO from CTD PMID:16168501
- Pou5f1 (POU domain, class 5, transcription factor 1): ISO from CTD PMID:16168501
- Rhoa (ras homolog family member A): ISO PMID:15269155 | disease progression, ISO PMID:11872041
- Rock1 (Rho-associated coiled-coil containing protein kinase 1): disease progression, ISO PMID:11872041
- Scnn1a (sodium channel, nonvoltage-gated 1 alpha): ISO from CTD PMID:16168501
- Slc2a3 (solute carrier family 2 (facilitated glucose transporter), member 3): ISO from CTD PMID:16168501
- Trip13 (thyroid hormone receptor interactor 13): ISO from CTD PMID:28553959

Identifier: DOID:9000457
Synonyms: germ cell and embryonal neoplasm; Germ Cell and Embryonic Neoplasms; Neoplasms, Embryonal and Mixed
Parent terms: is a Neoplasms by Histologic Type
Child terms with annotated genes: neuroectodermal tumor (345); germ cell and embryonal cancer (71); gonadoblastoma (2); chordoma (4); trophoblastic neoplasm (18); Testicular Germ Cell Tumor (180); Mesonephroma (10)
